# LOC103847150 targets

Organism: Brassica rapa
Source: PlantRegMap

Genes with the motif in their promoter (1811):
LOC103848057, LOC103840580, LOC103860834, LOC103868196, LOC103848280, LOC103837810, LOC103836581, LOC103869455, LOC103843272, LOC103858358, LOC103845584, LOC103829958, LOC103839395, LOC103843842, LOC103837516, LOC103864806, LOC103861699, LOC103867228, LOC103868268, LOC103861588, LOC103836837, LOC103833735, LOC103861801, LOC103870638, LOC103861079,
LOC103834414, LOC103840033, LOC103873771, LOC103865107, LOC103866950, LOC103843400, LOC103830479, LOC103844270, LOC103866386, LOC103836204, LOC103853232, LOC103874639, LOC103827910, LOC103864716, LOC103834526, LOC103847651, LOC103872219, LOC103852212, LOC103832557, LOC103847201, LOC103843993, LOC103857649, LOC103830446, LOC103847470, LOC103837940,
LOC103846583, LOC103859481, LOC103841356, LOC103849103, LOC103857992, LOC103863228, LOC103837893, LOC103871788, LOC103830023, LOC103840893, LOC103833835, LOC103873367, LOC103870799, LOC103841552, LOC103848182, LOC103844276, LOC103857020, LOC103833122, LOC103829215, LOC103858303, LOC103837340, LOC103829238, LOC103846571, LOC103833097, LOC103869149,
LOC103867187, LOC103835866, LOC103834461, LOC103839867, LOC103847701, LOC103829161, LOC103837862, LOC103844154, LOC103868003, LOC103872850, LOC103862710, LOC103872401, LOC103832916, LOC103864226, LOC103858480, LOC103829069, LOC103875434, LOC103863109, LOC103858721, LOC103874386, LOC103863870, LOC103852315, LOC103851347, LOC103860664, LOC103828451,
LOC103844946, LOC103863779, LOC103850508, LOC103853968, LOC103833232, LOC103838041, LOC103863961, LOC103866285, LOC103852631, LOC103836130, LOC103862743, LOC103840487, LOC103831999, LOC103834312, LOC103835097, LOC103828580, LOC103862243, LOC103850611, LOC103838879, LOC103868856, LOC103862844, LOC103858065, LOC103848802, LOC103857963, LOC103830820,
LOC103871814, LOC103862518, LOC103872305, LOC103830990, LOC103857483, LOC103864670, LOC103856447, LOC103832402, LOC103841439, LOC103845823, LOC103837020, LOC103865770, LOC103830850, LOC103855982, LOC103846348, LOC103875372, LOC103870757, LOC103842517, LOC103875400, LOC103839540, LOC103848728, LOC103874252, LOC103852211, LOC103827549, LOC103863388,
LOC103861041, LOC103842383, LOC103854171, LOC103865616, LOC103830521, LOC103850098, LOC103867991, LOC103836497, LOC103841303, LOC103834588, LOC103865846, LOC103865975, LOC103859982, LOC103859326, LOC103836037, LOC103845226, LOC103841663, LOC103867249, LOC103863651, LOC103841066, LOC103864228, LOC103851754, LOC103864038, LOC103842749, LOC103852088,
LOC103845552, LOC103843805, LOC103862791, LOC103842580, LOC103851006, LOC103828774, LOC103859237, LOC103828603, LOC103867824, LOC103840996, LOC103834234, LOC103856984, LOC103852049, LOC103854619, LOC103834496, LOC103870176, LOC103840584, LOC103840314, LOC103831629, LOC103869928, LOC103852361, LOC103839325, LOC103857002, LOC103867162, LOC103840773,
LOC103828673, LOC103829478, LOC103846932, LOC103846541, LOC103833039, LOC103837458, LOC103844572, LOC103869411, LOC103835461, LOC103863405, LOC103855463, LOC103857355, LOC103840572, LOC103831968, LOC103827887, LOC103845055, LOC103848914, LOC103873113, LOC103856282, LOC103861465, LOC103867740, LOC103846572, LOC103855712, LOC103836197, LOC103831766,
LOC103844967, LOC103870244, LOC103859552, LOC103864367, LOC103840538, LOC103838602, LOC103857876, LOC103847268, LOC103859430, LOC103874029, LOC103866942, LOC103874922, LOC103861526, LOC103829768, LOC103858598, LOC103864985, LOC103844844, LOC103839821, LOC103841453, LOC103828506, LOC103843214, LOC103828949, LOC103865687, LOC103866564, LOC103844049,
LOC103841079, LOC103839222, LOC103866034, LOC103847804, LOC103842816, LOC103845682, LOC103828965, LOC103858551, LOC103845968, LOC103828845, LOC103852554, LOC103872360, LOC103862055, LOC103835116, LOC103855620, TRNAT-UGU, LOC103870853, LOC103835128, LOC103843774, LOC103852159, LOC103843168, LOC103858552, LOC103833969, LOC103830676, LOC103874876,
LOC103850495, LOC103864991, LOC103872399, LOC103871717, LOC103843573, LOC103871084, LOC103832661, LOC103853278, LOC103840598, LOC103856390, LOC103853103, LOC103831970, LOC103869726, LOC103843490, LOC103849561, LOC103858285, LOC103838129, LOC103873650, TRNAA-UGC, LOC103850395, LOC103854349, LOC103856729, LOC103866865, LOC103869161, LOC103856117,
LOC103845120, LOC103836459, LOC103833678, LOC103874346, LOC103867522, LOC103861204, LOC103875205, LOC103847882, LOC103870946, LOC103866568, LOC103873529, LOC103836658, LOC103843447, LOC103827645, LOC103840532, LOC103851794, LOC103859561, LOC103847007, LOC103846901, LOC103865427, LOC103842494, LOC103851297, LOC103854215, LOC103873700, LOC103836377,
LOC103836797, LOC103831794, LOC103850534, LOC103857629, LOC103871574, LOC103855298, LOC103850521, LOC103872678, LOC103831681, LOC103861975, LOC103841827, LOC103844184, LOC103852297, LOC103854287, LOC103841826, LOC103854197, LOC103859693, LOC103857017, LOC103828261, LOC103855543, LOC103831555, LOC103867703, LOC103846286, LOC103872147, LOC103844152,
LOC103857426, LOC103862556, LOC103830280, LOC103831294, LOC103846045, LOC103870266, LOC103856154, LOC103830595, LOC103851765, LOC103839310, LOC103837260, LOC103856612, LOC103844945, LOC103834835, LOC103858049, LOC103868718, LOC103851403, TRNAA-CGC, LOC103869045, LOC103868845, LOC103848744, LOC103850078, LOC103844568, LOC103865194, LOC103828351,
LOC103844090, LOC103863782, LOC103847187, LOC103867465, LOC103863545, LOC103842587, LOC103846413, LOC103868068, LOC103867643, LOC103834685, LOC103872220, LOC103831360, LOC103846653, LOC103842429, LOC103864909, LOC103846649, LOC103832442, LOC103839375, LOC103844092, LOC103846667, LOC103858993, LOC103852104, LOC103875225, LOC103859414, LOC103862496,
LOC103864587, LOC103840188, LOC103872710, LOC103842711, LOC103830649, LOC103842923, LOC103847753, LOC103874094, LOC103837564, LOC103847270, LOC103863550, LOC103847653, LOC103847670, LOC103832469, LOC103854934, LOC103871076, LOC103864425, LOC103871652, LOC103855681, LOC103869329, LOC103843535, LOC103846737, LOC103845084, LOC103844752, LOC103861254,
LOC103830382, LOC103849592, LOC103840430, LOC103866804, LOC103868011, LOC103856727, LOC103867746, LOC103859090, LOC103847452, LOC103829820, LOC103827638, LOC103874359, LOC103858412, LOC103862317, TRNAK-UUU, LOC103846856, LOC103861935, LOC103868914, LOC103832310, LOC103853790, LOC103852682, LOC103862962, LOC103868152, LOC103855897, LOC103844566,
LOC103874106, LOC103837359, LOC103860485, LOC103851291, LOC103856519, LOC103862061, LOC103827609, LOC103843049, LOC103830338, LOC103871528, LOC103830181, TRNAT-AGU, LOC103843947, LOC103867575, LOC103836011, LOC103863897, LOC103870482, LOC103842720, LOC103851088, LOC103854216, LOC103860855, LOC103832980, LOC103834524, LOC103856628, LOC103867571,
LOC103846814, LOC103832844, LOC103873891, LOC103863920, LOC103866943, LOC103853281, LOC103863557, LOC103860845, LOC103851137, LOC103864186, LOC103868376, LOC103834222, LOC103851060, LOC103828169, LOC103860328, LOC103867402, LOC103844305, LOC103874190, LOC103852040, LOC103841292, LOC103858703, LOC103860247, LOC103834896, LOC103873080, LOC103861452,
LOC103869259, LOC103843744, LOC103857983, LOC103855096, LOC103847352, LOC103835669, LOC103864913, LOC103858313, LOC103849025, LOC103856189, LOC103873571, LOC103873459, LOC103849055, LOC103871624, LOC103849413, LOC103832232, LOC103858490, LOC103844091, LOC103871591, LOC103836310, LOC103839237, LOC103862206, LOC103846648, LOC103833787, LOC103840704,
LOC103844759, LOC103865329, LOC103833123, LOC103858917, LOC103869035, LOC103842037, LOC103873561, LOC103860322, LOC103869697, LOC103864126, LOC103868366, LOC103869500, LOC103868532, LOC103831524, LOC103841015, LOC103864705, LOC103852697, LOC103845542, LOC103831753, LOC103848965, LOC103858968, LOC103837159, LOC103857016, LOC103842503, LOC103862111,
LOC103860232, LOC103840152, LOC103851633, LOC103850589, LOC103859694, LOC103870983, LOC103843819, LOC103840493, LOC103847824, LOC103836036, LOC103833235, LOC103846007, LOC103865057, LOC103862001, LOC103836187, LOC103837461, LOC103860200, LOC103829770, LOC103829408, LOC103871439, LOC103840386, LOC103832803, LOC103871402, LOC103852920, LOC103875018,
LOC103835266, LOC103844688, LOC103864229, LOC103848105, LOC103862902, LOC103836661, LOC103835577, LOC103844250, LOC103841859, LOC103866837, LOC103849524, LOC103872962, LOC103855723, LOC103872107, LOC103831797, LOC103859814, LOC103853204, LOC103838382, LOC103857824, LOC103872940, LOC103852376, LOC103851800, LOC103849901, LOC103845134, LOC103869707,
LOC103852013, LOC103829588, LOC103832651, LOC103870001, LOC103853883, LOC103847070, LOC103829077, LOC103864785, LOC103834604, LOC103865103, LOC103870489, LOC103845493, LOC103833559, TRNAQ-UUG, LOC103863444, LOC103859857, LOC103853530, LOC103869491, LOC103866787, LOC103827569, LOC103843355, LOC103850205, LOC103865400, LOC103852540, LOC103850394,
LOC103848234, LOC103868127, LOC103843021, LOC103844569, LOC103850714, LOC103872618, LOC103833795, LOC103834647, TRNAR-CCG, LOC103865519, LOC103871161, LOC103874883, LOC103847473, LOC103866573, LOC103851872, LOC103831446, LOC103866159, LOC103844794, LOC103831097, LOC103860340, LOC103838783, LOC103844513, LOC103839791, LOC103843771, LOC103870544,
LOC103858530, LOC103863270, LOC103851573, LOC103850819, LOC103850181, LOC103839672, LOC103862064, LOC103844965, LOC103830880, LOC103850519, LOC103849175, LOC103866893, LOC103837118, LOC103870071, LOC103849671, LOC103861080, LOC103843271, LOC103849865, LOC103871900, LOC103832673, LOC103864208, LOC103851892, LOC103868835, LOC103828828, LOC103860008,
LOC103868479, LOC103846520, LOC103836749, LOC103844251, LOC103846109, LOC103863222, LOC103856624, LOC103870745, LOC103863398, LOC103834513, LOC103852404, LOC103834687, LOC103858576, LOC103846842, LOC103833982, LOC103868066, LOC103867285, LOC103829874, LOC103848676, LOC103867055, LOC103860472, LOC103841664, LOC103853467, LOC103844110, LOC103848109,
LOC103872445, LOC103852570, LOC103837087, LOC103830923, LOC103862568, LOC103866120, LOC103870607, LOC103850469, LOC103872003, LOC103835574, LOC103873637, LOC103864023, LOC103854251, LOC103860642, LOC103830056, LOC103856771, LOC103859821, LOC103864750, LOC103852670, LOC103850818, LOC103855578, LOC103849002, LOC103843743, LOC103855607, LOC103864756,
LOC103873306, LOC103838878, LOC103829157, LOC103862814, LOC103859208, LOC103835448, LOC103864296, LOC103830951, LOC103842048, LOC103841828, LOC103869533, LOC103830324, LOC103859431, LOC103827942, LOC103872077, LOC103874329, LOC103868387, LOC103862493, LOC103855692, LOC103863772, LOC103829682, LOC103850065, LOC103840820, LOC103830500, LOC103855437,
LOC103834893, LOC103852735, LOC103838384, LOC103865952, LOC103834887, LOC103839523, LOC103836465, LOC103868970, LOC103837039, LOC103861091, LOC103861923, LOC103847708, LOC103829205, LOC103862555, LOC103835456, LOC103867325, LOC103847375, LOC103834394, LOC103870543, LOC103850990, LOC103863144, LOC103856860, LOC103845273, LOC103845261, LOC103849438,
LOC103864610, LOC103827603, LOC103842487, LOC103844503, LOC103850993, LOC103862446, LOC103874667, LOC103832234, LOC103832022, LOC103833886, LOC103862498, LOC103832492, LOC103830807, LOC103843801, LOC103840800, LOC103857400, LOC103873250, LOC103839276, LOC103873525, LOC103846562, LOC103865845, LOC103839631, LOC103836922, LOC103864619, LOC103861077,
LOC103869884, LOC103833168, LOC103854905, LOC103874020, LOC103859542, LOC103872358, LOC103868512, LOC103842882, LOC103840013, LOC103870125, LOC103844805, LOC103831958, LOC103867902, LOC103839968, LOC103853513, LOC103844962, LOC103854682, LOC103838461, LOC103831002, LOC103845089, LOC103836719, LOC103838921, LOC103829747, LOC103829889, LOC103858823,
LOC103850736, LOC103839975, LOC103843444, LOC103874176, LOC103850588, LOC103861934, LOC103856629, LOC103846436, LOC103860012, LOC103867505, LOC103851558, LOC103853433, LOC103853847, LOC103857988, LOC103866832, LOC103844001, LOC103867541, LOC103870276, LOC103859258, LOC103873153, LOC103865498, LOC103836506, LOC103865891, LOC103861941, LOC103863924,
LOC103827593, LOC103848976, LOC103863808, LOC103874046, LOC103873783, LOC103857262, LOC103869848, LOC103850937, LOC103854770, LOC103856188, LOC103840295, LOC103845776, LOC103840867, LOC103848425, LOC103859067, LOC103842698, LOC103849938, LOC103867816, LOC103851659, LOC103863263, LOC103853572, LOC103871762, LOC103854392, LOC103871164, LOC103853580,
LOC103832556, LOC103830546, LOC103860782, LOC103860681, LOC103845717, LOC103867342, LOC103859614, LOC103865319, LOC103844356, LOC103847743, LOC103837834, LOC103870891, LOC103863021, LOC103858048, LOC103861039, LOC103856754, LOC103853434, LOC103844926, LOC103875156, LOC103874498, LOC103862378, LOC103866520, LOC103838092, LOC103865741, LOC103859284,
LOC103859355, LOC103842148, LOC103848101, LOC103842666, LOC103832225, LOC103854259, LOC103847088, LOC103841113, LOC103829567, LOC103848189, LOC103838786, LOC103874048, LOC103849567, LOC103852553, LOC103830450, LOC103872727, LOC103853010, LOC103852743, LOC103847372, LOC103838887, LOC103857463, LOC103850436, LOC103845778, LOC103865364, LOC103873314,
LOC103854451, LOC103861691, LOC103845708, LOC103840242, LOC103862744, LOC103830417, LOC103867025, LOC103850934, LOC103869877, LOC103838818, LOC103866427, LOC103827959, LOC103868795, LOC103849141, LOC103836724, LOC103867914, LOC103837906, LOC103842107, LOC103868682, LOC103873901, LOC103874572, LOC103837254, LOC103843152, LOC103854311, LOC103859050,
LOC103830979, LOC103854253, LOC103861868, LOC103856330, LOC103852142, LOC103856983, LOC103865241, LOC103827608, LOC103869479, LOC103830513, LOC103845931, LOC103836718, LOC103828341, LOC103875052, LOC103866590, LOC103868065, LOC103852372, LOC103868463, LOC103853040, LOC103851212, LOC103841674, LOC103872375, LOC103873224, LOC103853877, LOC103834773,
LOC103834037, LOC103851583, LOC103833114, LOC103860722, LOC103872809, LOC103848001, LOC103839123, LOC103864039, LOC103845815, LOC103829982, LOC103860930, LOC103872972, LOC103857561, LOC103870659, LOC103862585, LOC103838671, LOC103865114, LOC103850203, LOC103834791, LOC103851348, LOC103852322, LOC103844187, LOC103847840, LOC103868813, LOC103852865,
LOC103875425, LOC103831376, LOC103870267, LOC103864609, LOC103872274, LOC103860211, LOC103848290, LOC103843585, LOC103837819, LOC103841891, LOC103850726, LOC103828594, LOC103827567, LOC103844202, LOC103827918, LOC103841613, LOC103869513, LOC103873980, LOC103867646, LOC103841612, LOC103848214, LOC103871173, LOC103831953, LOC103853812, LOC103856709,
LOC103841564, LOC103873241, LOC103859002, LOC103850954, LOC103862126, LOC103864466, LOC103874385, LOC103845944, LOC103831237, LOC103831317, LOC103870820, LOC103851653, LOC103852450, LOC103856733, LOC103846634, LOC103833417, LOC103871613, LOC103855120, LOC103840894, LOC103853508, LOC103873718, LOC103857942, LOC103844346, LOC103872056, LOC103841529,
LOC103862632, LOC103869478, LOC103873065, LOC103828146, LOC103841618, LOC103854281, LOC103872130, LOC103841359, LOC103850830, LOC103865434, LOC103854794, LOC103839166, LOC103862506, LOC103873403, LOC103868057, LOC103830542, LOC103871301, LOC103842813, LOC103873500, LOC103851312, LOC103844287, LOC103871598, LOC103853708, LOC103857322, LOC103861223,
LOC103862350, LOC103869278, LOC103844749, LOC103853876, LOC103849024, LOC103845505, LOC103853688, LOC103839518, LOC103837563, LOC103843992, LOC103831610, LOC103835342, LOC103828624, LOC103860600, LOC103833015, LOC103871946, LOC103835686, LOC103869241, LOC103863555, LOC103835252, LOC103842939, LOC103842185, LOC103841878, LOC103847836, LOC103832494,
LOC103831725, LOC103865384, LOC103850233, LOC103855638, LOC103844616, LOC103844353, LOC103846836, LOC103852473, LOC103844386, LOC103862873, LOC103830320, LOC103832065, LOC103838954, LOC103831792, LOC103853005, LOC103855850, LOC103832477, LOC103852080, LOC103868801, LOC103856022, LOC103873854, LOC103845809, LOC103845706, LOC103841954, LOC103836610,
LOC103855984, LOC103859796, LOC103843678, LOC103865317, LOC103871111, LOC103844694, LOC103862124, LOC103851772, LOC103840035, LOC103875193, LOC103839504, LOC103845025, LOC103853826, LOC103844693, LOC103856283, LOC103850856, LOC103837686, LOC103828838, LOC103836893, LOC103856403, LOC103844459, LOC103851008, LOC103837882, LOC103865433, LOC103853435,
LOC103866366, LOC103850422, LOC103857172, LOC103864471, LOC103830438, LOC103869588, LOC103864114, LOC103829396, LOC103869069, LOC103854982, LOC103866648, LOC103858789, LOC103874782, LOC103866209, LOC103860128, LOC103858849, LOC103874428, LOC103868919, LOC103851636, LOC103867626, LOC103872398, LOC103844673, LOC103834915, LOC103828478, LOC103846150,
LOC103859454, LOC103841319, LOC103851110, LOC103856031, LOC103839452, LOC103866214, LOC103874099, LOC103856872, LOC103852424, LOC103869906, LOC103875226, LOC103866149, LOC103854788, LOC103839782, LOC103861527, LOC103850015, LOC103870099, LOC103865730, LOC103828830, LOC103848751, LOC103863063, LOC103868252, LOC103867717, LOC103840943, LOC103855775,
LOC103857818, LOC103861032, LOC103827830, LOC103875238, LOC103846481, LOC103836694, LOC103871870, LOC103862274, TRNAQ-CUG, LOC103833879, LOC103867923, LOC103868686, LOC103869000, LOC103846780, LOC103838792, LOC103850941, LOC103838532, LOC103859453, LOC103862852, LOC103839088, LOC103834656, LOC103873738, LOC103835251, LOC103835502, LOC103843644,
LOC103854785, LOC103847438, LOC103856539, LOC103860342, LOC103860195, LOC103872900, LOC103870776, LOC103857908, TRNAR-UCG, LOC103850266, LOC103835672, LOC103871384, LOC103833129, LOC103835617, LOC103842458, LOC103828079, LOC103852956, LOC103863234, LOC103870990, LOC103836994, LOC103869728, LOC103843131, LOC103856918, LOC103869265, LOC103874198,
LOC103860112, LOC103851010, LOC103849642, LOC103829136, LOC103840174, LOC103852843, LOC103842074, LOC103853662, LOC103871868, LOC103869476, LOC103863975, LOC103829691, LOC103848270, LOC103828046, LOC103851911, LOC103872951, LOC103861976, LOC103829369, LOC103860516, LOC103851263, LOC103875267, LOC103838776, LOC103865874, LOC103836126, LOC103864620,
LOC103858197, LOC103831884, LOC103841915, LOC103859878, LOC103839248, LOC103866539, LOC103829409, LOC103863907, LOC103846501, LOC103873066, LOC103849756, LOC103853754, LOC103862489, LOC103860437, LOC103855851, LOC103867591, LOC103863453, LOC103869426, LOC103840805, LOC103851068, LOC103853048, LOC103874925, LOC103853909, LOC103867943, LOC103859092,
LOC103855106, LOC103864781, LOC103835192, LOC103867997, LOC103865904, LOC103874297, LOC103856323, LOC103873984, LOC103873941, LOC103857859, LOC103874193, LOC103837549, LOC103854498, LOC103860115, LOC103843700, LOC103862431, LOC103853097, LOC103856378, LOC103861291, LOC103853789, LOC103852401, LOC103843604, LOC103873477, LOC103835183, LOC103874772,
LOC103866977, LOC103870878, LOC103841540, LOC103865490, LOC103846980, LOC103871989, LOC103843525, LOC103831015, LOC103831627, LOC103861564, LOC103872775, LOC103867919, LOC103828513, LOC103864018, LOC103840587, LOC103854432, LOC103837982, LOC103833878, LOC103854799, LOC103846296, LOC103861844, LOC103869822, LOC103835211, LOC103857495, LOC103845546,
LOC103865978, LOC103830838, LOC103856655, LOC103833785, LOC103857387, LOC103873010, LOC103843648, LOC103869973, LOC103855962, LOC103835770, LOC103842210, LOC103869427, LOC103872769, LOC103873732, LOC103840299, LOC103871796, LOC103871305, LOC103870594, LOC103845680, LOC103867608, LOC103843486, LOC103857000, LOC103874499, LOC103861525, LOC103858023,
LOC103835455, LOC103831467, LOC103832379, LOC103874803, LOC103846232, LOC103866030, LOC103847720, LOC103875214, LOC103837596, LOC103834215, LOC103874181, LOC103834938, LOC103868804, LOC103841987, LOC103872341, LOC103862448, LOC103833292, LOC103866625, LOC103866892, LOC103864227, LOC103835847, LOC103853778, LOC103859407, LOC103861488, LOC103871118,
LOC103853341, LOC103875335, LOC103829074, LOC103864919, LOC103852309, LOC103852008, LOC103845966, LOC103866624, LOC103844128, LOC103869672, LOC103838765, LOC103875029, LOC103849674, LOC103849223, LOC103874587, LOC103873999, LOC103859764, LOC103831731, LOC103829120, LOC103874056, LOC103861661, LOC103868962, LOC103829841, LOC103829073, LOC103842295,
LOC103847643, LOC103844078, LOC103863856, LOC103860731, LOC103842925, LOC103844437, LOC103851059, LOC103857329, LOC103860371, LOC103850167, LOC103837082, LOC103846349, LOC103828626, LOC103833041, LOC103859509, LOC103838266, LOC103831168, LOC103862278, LOC103843352, LOC103864866, LOC103836260, LOC103837274, LOC103859512, LOC103853458, LOC103872228,
LOC103856329, LOC103864130, LOC103836378, LOC103870115, LOC103828533, LOC103855901, LOC103828703, LOC103839772, LOC103832518, LOC103850332, LOC103856064, LOC103846857, LOC103841389, LOC103859706, LOC103837440, LOC103834943, LOC103846205, LOC103850865, LOC103830448, LOC103852248, LOC103831343, LOC103854584, LOC103863965, LOC103841705, LOC103846339,
LOC103868921, LOC103866522, LOC103844627, LOC103854242, LOC103846815, LOC103865859, LOC103875030, LOC103869668, LOC103834412, LOC103844881, LOC103856485, LOC103827601, LOC103834713, LOC103865657, LOC103843489, LOC103836614, LOC103838182, LOC103829823, LOC103845797, LOC103831779, LOC103852715, LOC103850874, LOC103872740, LOC103842358, LOC103829580,
LOC103855918, LOC103832053, LOC103843999, LOC103866697, LOC103849735, LOC103861694, LOC103834403, LOC103844003, LOC103857688, LOC103860786, LOC103873793, LOC103838865, LOC103837184, LOC103870470, LOC103868476, LOC103870029, LOC103833690, LOC103827773, LOC103857578, LOC103846540, LOC103841754, LOC103845744, LOC103847710, LOC103859625, LOC103856010,
LOC103866968, LOC103863051, LOC103835724, LOC103854512, LOC103855758, LOC103852076, LOC103850720, LOC103832500, LOC103848202, LOC103853171, LOC103863366, LOC103850305, LOC103864509, LOC103861641, LOC103865112, LOC103852852, TRNAG-UCC, LOC103854240, MIR5713, LOC103854937, LOC103839499, LOC103844567, LOC103836016, LOC103845246, LOC103828315,
LOC103844552, LOC103249150, LOC103836571, LOC103834686, LOC103838280, LOC103873593, LOC103837119, LOC103842426, LOC103865824, LOC103852564, LOC103866222, LOC103866773, LOC103846341, LOC103859196, LOC103830123, LOC103835638, LOC103866259, LOC103835994, LOC103839073, LOC103864590, LOC103857350, LOC103836199, LOC103870318, LOC103827931, LOC103833893,
LOC103855023, LOC103872602, LOC103854537, LOC103836436, LOC103846877, LOC103859189, LOC103841293, LOC103847188, LOC103851940, LOC103858310, LOC103859344, LOC103833365, LOC103869706, LOC103844763, LOC103849138, LOC103857714, LOC103834491, LOC103865096, LOC103855402, LOC103846561, LOC103875458, LOC103849760, LOC103842197, LOC103828837, LOC103853763,
LOC103249168, LOC103833020, LOC103831742, LOC103871914, LOC103852466, LOC103864966, LOC103836040, LOC103841391, LOC103869914, LOC103858198, LOC103836769, LOC103846101, LOC103831732, LOC103850192, LOC103846614, LOC103836838, LOC103830297, LOC103860303, LOC103844500, LOC103844988, LOC103856708, LOC103869034, LOC103839270, LOC103827753, LOC103859291,
LOC103872022, LOC103861735, LOC103839992, LOC103844118, LOC103857266, LOC103868534, LOC103844964, LOC103871456, LOC103874406, LOC103871540, LOC103865839, LOC103865460, LOC103841545, LOC103856402, LOC103862369, LOC103836508, LOC103860762, LOC103875237, LOC103855416, LOC103835146, LOC103827597, LOC103872729, LOC103852669, LOC103874936, LOC103845249,
LOC103870088, LOC103855838, LOC103862557, LOC103838300, LOC103831328, LOC103834781, LOC103856888, LOC103842351, LOC103833414, LOC103835121, LOC103854131, LOC103867287, LOC103861474, LOC103872875, LOC103863395, LOC103841152, LOC103874308, LOC103841146, LOC103853787, LOC103861446, LOC103857747, LOC103829824, LOC103827611, LOC103830879, LOC103860514,
LOC103862672, LOC103848758, LOC103854609, LOC103830189, LOC103864537, LOC103873136, LOC103872377, LOC103854656, LOC103851418, LOC103863212, LOC103872148, LOC103844141, LOC103856780, LOC103837956, LOC103846340, LOC103847364, LOC103832189, LOC103844518, LOC103830769, LOC103840147, LOC103874523, LOC103842150, LOC103848525, LOC103842746, LOC103831249,
LOC103859319, LOC103866309, LOC103861578, LOC103831203, LOC103847362, LOC103861824, LOC103848136, LOC103845630, LOC103828433, LOC103852821, LOC103845862, LOC103861355, LOC103830314, LOC103836570, LOC103828718, LOC103849235, LOC103870977, LOC103857659, LOC103855776, LOC103832685, LOC103854389, LOC103840317, LOC103866842, LOC103835033, LOC103850629,
LOC103870240, LOC103831767, LOC103845785, LOC103850952, LOC103840758, LOC103843627, LOC103858660, LOC103851036, LOC103866844, LOC103853471, LOC103846194, LOC103846794, LOC103861505, LOC103860752, LOC103865221, LOC103846760, LOC103857259, LOC103862210, LOC103856066, LOC103832766, LOC103869152, LOC103839894, LOC103844294, LOC103857171, LOC103853813,
LOC103860126, LOC103843514, LOC103857675, LOC103870580, LOC103834275, LOC103858900, LOC103851896, LOC103851875, LOC103864699, LOC103852087, LOC103843681, LOC103836155, LOC103866995, LOC103872637, LOC103851268, LOC103863999, LOC103839503, LOC103847662, LOC103845328, LOC103828390, LOC103835131, LOC103860909, LOC103856088, LOC103828779, LOC103829405,
LOC103860574, LOC103829733, LOC103851766, LOC103870144, LOC103830139, LOC103836895, LOC103872417, LOC103873964, LOC103873549, LOC103842649, LOC103863092, LOC103835207, LOC103852068, LOC103843262, LOC103841906, LOC103866948, LOC103841748, LOC103840691, LOC103867523, LOC103832499, LOC103854945, LOC103834941, LOC103836468, LOC103874744, LOC103872042,
LOC103833328, LOC103833067, LOC103858780, LOC103832794, LOC103836413, LOC103846945, LOC103872122, LOC103828784, LOC103868792, LOC103865281, LOC103850180
